# Renal cell carcinoma - Peromyscus maniculatus bairdii (prairie deer mouse)
KEGG pathway pmav05211
Organism: Peromyscus maniculatus bairdii (prairie deer mouse) (Eukaryotes > Animals > Mammals > Rodents)
The steps and any description are KEGG's general ones. This genome's genes are matched to them by orthology.
Only part of this genome's gene assignments is listed here.
Class: Human Diseases > Cancer: specific types

Renal cell cancer (RCC) accounts for ~3% of human malignancies and its incidence appears to be rising. Although most cases of RCC seem to occur sporadically, an inherited predisposition to renal cancer accounts for 1-4% of cases. RCC is not a single disease, it has several morphological subtypes. Conventional RCC (clear cell RCC) accounts for ~80% of cases, followed by papillary RCC (10-15%), chromophobe RCC (5%), and collecting duct RCC (<1%). Genes potentially involved in sporadic neoplasms of each particular type are VHL, MET, BHD, and FH respectively. In the absence of VHL, hypoxia-inducible factor alpha (HIF-alpha) accumulates, leading to production of several growth factors, including vascular endothelial growth factor and platelet-derived growth factor. Activated MET mediates a number of biological effects including motility, invasion of extracellular matrix, cellular transformation, prevention of apoptosis and metastasis formation. Loss of functional FH leads to accumulation of fumarate in the cell, triggering inhibition of HPH and preventing targeted pVHL-mediated degradation of HIF-alpha. BHD mutations cause the Birt-Hogg-Dube syndrome and its associated chromophobe, hybrid oncocytic, and conventional (clear cell) RCC.

## Interactions and regulation (reference wiring, genes placed by orthology)
* Crebbp/Ep300 binds Hif1a/Epas1.
* Hif1a/Epas1 induces expression of Slc2a1, Tgfb1/Tgfb2/Tgfb3, Pdgfb and Tgfa.
* Egln1/Egln2 activates Hif1a/Epas1.
* Arnt/Arnt2 binds Hif1a/Epas1.
* Hgf activates Met.
* Met activates Gab1 by phosphorylation.
* Met activates Grb2.
* Grb2 activates Sos2/Sos1.
* Gab1 activates Pik3cb group (Pik3cb, Pik3ca, Pik3cd, Pik3r1, Pik3r2, Pik3r3), Crkl/Crk, Ptpn11 and Grb2.
* Ptpn11 acts indirectly on Mapk3/Mapk1.
* Mapk3/Mapk1 activates Ets1 and Jun by phosphorylation.
* Crkl/Crk activates Rapgef1.
* Rapgef1 activates Rap1b.
* Pik3cb group acts indirectly on Akt1/Akt2/Akt3.
* Akt1/Akt2/Akt3 inhibits Bad.
* Braf/Raf1/Araf activates Map2k1/Map2k2 by phosphorylation.
* Map2k1/Map2k2 activates Mapk3/Mapk1 by phosphorylation.
* Rac1 activates Pak1 group (Pak1, Pak2, Pak3, Pak4, Pak5, Pak6).
* Cdc42 activates Pak1 group.
* Fumarate inhibits Egln1/Egln2.

## Genes
* Pik3cb (102906892): phosphatidylinositol-4,5-bisphosphate 3-kinase catalytic subunit alpha/beta/delta [K00922; EC 2.7.1.153]
* Pik3ca (102918619): phosphatidylinositol-4,5-bisphosphate 3-kinase catalytic subunit alpha/beta/delta [K00922; EC 2.7.1.153]
* Pik3cd (102928290): phosphatidylinositol-4,5-bisphosphate 3-kinase catalytic subunit alpha/beta/delta [K00922; EC 2.7.1.153]
* Fh (102909982): fumarate hydratase, class II [K01679; EC 4.2.1.2]
* Bad (102907851): Bcl-2-antagonist of cell death [K02158]
* Pik3r1 (102905601): phosphoinositide-3-kinase regulatory subunit alpha/beta/delta [K02649]
* Pik3r2 (102908587): phosphoinositide-3-kinase regulatory subunit alpha/beta/delta [K02649]
* Pik3r3 (102926430): phosphoinositide-3-kinase regulatory subunit alpha/beta/delta [K02649]
* Ets1 (102920110): C-ets-1 [K02678]
* Hras (102905357): GTPase HRas [K02833]
* Sos2 (102904772): son of sevenless [K03099]
* Sos1 (102907762): son of sevenless [K03099]
* Rbx1 (102907015): E3 ubiquitin-protein ligase RBX1 [K03868; EC 2.3.2.32]
* Cul2 (102905100): cullin 2 [K03870]
* Vhl (102927692): von Hippel-Lindau disease tumor supressor [K03871]
* Eloc (102917716): elongin-C [K03872]
* Elob (102913686): elongin-B [K03873]
* Grb2 (102905749): growth factor receptor-bound protein 2 [K04364]
* Braf (102907686): (RefSeq) serine\/threonine-protein kinase B-raf isoform X10 [K04365; EC 2.7.11.1]
* Raf1 (102913391): (RefSeq) RAF proto-oncogene serine\/threonine-protein kinase [K04366; EC 2.7.11.1]
* Map2k1 (102908507): (RefSeq) dual specificity mitogen-activated protein kinase kinase 1 isoform X1 [K04368; EC 2.7.12.2]
* Map2k2 (102918665): (RefSeq) dual specificity mitogen-activated protein kinase kinase 2 isoform X2 [K04369; EC 2.7.12.2]
* Mapk3 (102904106): (RefSeq) mitogen-activated protein kinase 3 [K04371; EC 2.7.11.24]
* Mapk1 (102918009): (RefSeq) mitogen-activated protein kinase 1 [K04371; EC 2.7.11.24]
* Rac1 (102918999): Ras-related C3 botulinum toxin substrate 1 [K04392]
* Cdc42 (102921641): (RefSeq) cell division control protein 42 homolog isoform X1 [K04393]
* Pak1 (102907126): (RefSeq) serine\/threonine-protein kinase PAK 1 [K04409; EC 2.7.11.1]
* Pak2 (102927189): (RefSeq) serine\/threonine-protein kinase PAK 2 [K04410; EC 2.7.11.1]
* Crkl (102906003): C-crk adapter molecule crk [K04438]
* Crk (102910752): C-crk adapter molecule crk [K04438]
* Jun (102928375): transcription factor AP-1 [K04448]
* Akt1 (102913956): (RefSeq) RAC-alpha serine\/threonine-protein kinase [K04456; EC 2.7.11.1]
* Akt2 (102916483): (RefSeq) RAC-beta serine\/threonine-protein kinase isoform X1 [K04456; EC 2.7.11.1]
* Akt3 (102925608): (RefSeq) RAC-gamma serine\/threonine-protein kinase isoform X1 [K04456; EC 2.7.11.1]
* Crebbp (102903936): (RefSeq) CREB-binding protein isoform X1 [K04498; EC 2.3.1.48]
* Ep300 (102904860): (RefSeq) histone acetyltransferase p300 isoform X1 [K04498; EC 2.3.1.48]
* Met (102921464): (RefSeq) hepatocyte growth factor receptor isoform X1 [K05099; EC 2.7.10.1]
* Hgf (102904597): hepatocyte growth factor [K05460]
* Pak3 (102906039): (RefSeq) serine\/threonine-protein kinase PAK 3 isoform X1 [K05733; EC 2.7.11.1]
* Pak4 (102926429): (RefSeq) serine\/threonine-protein kinase PAK 4 [K05734; EC 2.7.11.1]
* Pak6 (102921140): (RefSeq) serine\/threonine-protein kinase PAK 6 [K05735; EC 2.7.11.1]
* Pak5 (102920636): (RefSeq) serine\/threonine-protein kinase PAK 5 [K05736; EC 2.7.11.1]
* Rapgef1 (102904143): Rap guanine nucleotide exchange factor 1 [K06277]
* Cdkn1a (102918080): cyclin-dependent kinase inhibitor 1A [K06625]
* Ptpn11 (102925316): tyrosine-protein phosphatase non-receptor type 11 [K07293; EC 3.1.3.48]
* Slc2a1 (102912839): MFS transporter, SP family, solute carrier family 2 (facilitated glucose transporter), member 1 [K07299]
* Kras (102914260): GTPase KRas [K07827]
* Nras (102928135): GTPase NRas [K07828]
* Rap1b (102919854): Ras-related protein Rap-1B [K07836]
* Hif1a (102921813): hypoxia-inducible factor 1 alpha [K08268]
* Tgfa (102922277): transforming growth factor, alpha [K08774]
* Araf (102908602): (RefSeq) serine\/threonine-protein kinase A-Raf isoform X2 [K08845; EC 2.7.11.1]
* Epas1 (102906331): hypoxia-inducible factor 2 alpha [K09095]
* Arnt (102921649): aryl hydrocarbon receptor nuclear translocator [K09097]
* Tfe3 (102908773): transcription factor E3 [K09105]
* Egln1 (102905740): hypoxia-inducible factor prolyl hydroxylase [K09592; EC 1.14.11.29]
* Egln2 (102923789): hypoxia-inducible factor prolyl hydroxylase [K09592; EC 1.14.11.29]
* Gab1 (102904706): GRB2-associated-binding protein 1 [K09593]
* Tgfb1 (102929158): transforming growth factor beta-1 [K13375]
* Tgfb2 (102927269): transforming growth factor beta-2 [K13376]
* Tgfb3 (102916871): transforming growth factor beta-3 [K13377]
* Arnt2 (102923242): aryl hydrocarbon receptor nuclear translocator 2 [K15589]
* Pdgfb (102927118): platelet-derived growth factor subunit B [K17386]
